Organism: Agrococcus casei LMG 22410. Proteins placed by automatic annotation (unreviewed entries).

Other members. Genes: lspA (CZ674_08885, A0A1R4G5A3)

Pathway: lipoprotein biosynthesis (signal peptide cleavage) (protein modification) in Agrococcus casei LMG 22410.
